UDP-α-D-galacturonate biosynthesis I (from UDP-D-glucuronate)

Organism: Anacardium occidentale
Source: CashewCyc enzyme list, placed on PMN pathways by enzyme name (computationally predicted pathway/genome database)

Identifier: PWY-4861
Synonyms: UDP-galacturonic acid biosynthesis; UDP-GalA biosynthesis; UDP-D-galacturonate biosynthesis I (from UDP-D-glucuronate)
Pathway class: UDP-sugar Biosynthesis
Part of: UDP-sugars interconversion
Evidence in the reference record: computational

Summary (from the reference record of this pathway):
General Information: Galacturonate (GalA) is a major sugar residue of plant polysaccharides and a minor component of some plant arabinogalactan proteins [PMID 8727785]. GalA is also found in various cell-surface polysaccharides of different Gram-negative and Gram-positive bacteria (for review, see [PMID 15563616]). The incorporation of GalA into those polysaccharides is performed by transfer of the GalA residue from its activated nucleotide-sugar form: UDP-α-D-galacturonate (UDP-GalA). This nucleotide sugar is formed through the conversion of UDP-α-D-glucuronate (UDP-GlcA) to UDP-GalA by a nucleotide-sugar 4-epimerase. For some plants, the UDP-α-D-glucuronate biosynthesis (from myo-inositol) leading to the formation of UDP-GlcA from myo-inositol was shown to be a major source of UDP-GalA. However, myo-inositol is not always a quantitatively important source of carbon for cell wall uronide and pentose units.

Reaction steps:
1. UDP-α-D-glucuronate => UDP-α-D-galacturonate (EC 5.1.3.6; UDP-GLUCURONATE-4-EPIMERASE-RXN)
   enzyme: UDP-glucuronate 4-epimerase, encoded by Anaoc.0002s2157, Anaoc.0002s2163, Anaoc.0006s1932, Anaoc.0019s0938, Anaoc.0018s0365, Anaoc.1013s0003, Anaoc.1410s0004, Anaoc.0004s0451, Anaoc.0010s0291, Anaoc.0013s1172, Anaoc.0013s1210

Genes (11): Anaoc.0002s2157, Anaoc.0002s2163, Anaoc.0006s1932, Anaoc.0019s0938, Anaoc.0018s0365, Anaoc.1013s0003, Anaoc.1410s0004, Anaoc.0004s0451, Anaoc.0010s0291, Anaoc.0013s1172, Anaoc.0013s1210
